Chlorocyclohexane and chlorobenzene degradation in unclassified Clostridiales 2 (metagenomic species pangenome msp_1037)
Subsystem of Gut microbiome atlas model msp_1037, a genome-scale metabolic model of unclassified Clostridiales 2 (metagenomic species pangenome msp_1037). It holds 10 reactions.
The model file names no subsystems; reactions are grouped by the subsystem or pathway that their identifiers have in BiGG, VMH, KEGG or MetaCyc, so a group may be only a fragment of its pathway.

1. 4-Carboxymethylenebut-2-en-4-olide lactonohydrolase, EC 3.1.1.45
   H2O + 4-Carboxymethylenebut-2-en-4-olide -> H+ + Maleylacetate  (cytosol)

2. Chloroacetic acid halidohydrolase, EC 3.8.1.2, 3.8.1.3
   H2O + Chloroacetic acid <-> H+ + Cl- + Glycolate  (cytosol)

3. 1,3,4,6-Tetrachloro-1,4-cyclohexadiene chlorohydrolase, EC 3.8.1.5
   H2O + 1,3,4,6-Tetrachloro-1,4-cyclohexadiene <-> H+ + Cl- + 2,4,5-Trichloro-2,5-cyclohexadiene-1-ol  (cytosol)

4. rxn03671, EC 3.8.1.5
   H2O + 2,4,5-Trichloro-2,5-cyclohexadiene-1-ol <-> H+ + Cl- + 2,5-Dichloro-2,5-cyclohexadiene-1,4-diol  (cytosol)

5. beta-hexachlorocyclohexane halidohydrolase, EC 3.8.1.5
   H2O + beta-BHC <-> H+ + Cl- + beta-2,3,4,5,6-Pentachlorocyclohexanol  (cytosol)

6. beta-2,3,4,5,6-Pentachlorocyclohexanol halidohydrolase, EC 3.8.1.5
   H2O + beta-2,3,4,5,6-Pentachlorocyclohexanol <-> H+ + Cl- + beta-2,3,5,6-Tetrachloro-1,4-cyclohexanediol  (cytosol)

7. Protoanemonin lactonohydrolase, EC 3.1.1.45
   H2O + Protoanemonin -> H+ + cis-Acetylacrylate  (cytosol)

8. rxn03801, EC 3.1.1.45
   H2O + cis-2-Chlorodienelactone -> H+ + 2-Chloromaleylacetate  (cytosol)

9. 4-carboxymethylenebut-2-en-4-olide lactonohydrolase, EC 3.1.1.45
   H2O + 2,5-Dichloro-carboxymethylenebut-2-en-4-olide -> H+ + 2,5-Dichloro-4-oxohex-2-enedioate  (cytosol)

10. 4-carboxymethylenebut-2-en-4-olide lactonohydrolase, EC 3.1.1.45
   H2O + trans-4-Carboxymethylenebut-2-en-4-olide -> H+ + Maleylacetate  (cytosol)